DUMP biosynthesis in Nocardia nova

Class: Pyrimidine metabolism. Proteins placed by automatic annotation (unreviewed entries).

Sub-pathway: dUMP from dCTP
Step 1 of 1: dCTP deaminase (dUMP-forming) (EC 3.5.4.30). Genes: dcd (C5F51_00140, A0A2S6AEC7)
  dCTP + 2 H2O = dUMP + NH4(+) + diphosphate [RHEA:19205]

Sub-pathway: dUMP from dCTP (dUTP route)
Step 2 of 2: dUTP diphosphatase (EC 3.6.1.23). Genes: dut (C5F51_29220, A0A2S5ZYJ5)
  dUTP + H2O = dUMP + diphosphate + H(+) [RHEA:10248]
